EMBL GEMs Vitreoscilla filiformis ATCC 15551: Nucleotides
Organism: Vitreoscilla filiformis ATCC 15551
3 reactions and 3 genes.
The model file names no subsystems; reactions are grouped by the subsystem or pathway that their identifiers have in BiGG, VMH, KEGG or MetaCyc, so a group may be only a fragment of its pathway.

reaction | equation | compartment | EC | gene rule | PMID
CPK1: Adenylate kinase | CMP + CTP <-> 2 CDP | cytosol | - | WP_089418071.1 | -
CYTK2_1: Adenylate kinase | CTP + DCMP <-> CDP + DCDP | cytosol | - | WP_089418071.1 | -
SADT: Sulfate adenylyltransferase | ATP + H+ + Sulfate -> Adenosine 5'-phosphosulfate + Diphosphate | cytosol | 2.7.7.4 | WP_089416102.1 and WP_089416103.1 | -